EMBL GEMs Desulfoluna spongiiphila AA1: Exchange and demand reactions
Organism: Desulfoluna spongiiphila AA1
156 reactions.

Boundary reactions, extracellular space, both ways: H2O; 2,3-diaminopropionate; H+; 2-Phosphoglycolate; L-Leucine; 3-Methylbutanoic acid; 4-Aminobenzoate; 4-Hydroxybenzaldehyde; 4-Hydroxy-benzyl alcohol; 4-Hydroxybenzoate; L-Alanine; Chloride; 5-Methylthio-D-ribose; Acetoacetate; Acetaldehyde; Acetate; Choline; Phosphate; Adenosine; Ammonium; Adenine; L-Malate; L-Asparagine; D-Alanine; L-Glutamine; Glycine; L-Serine; L-Threonine; L-Arginine; Cys-Gly; N-Acetyl-D-glucosamine(anhydrous)N-Acetylmuramic acid; Fe3+; L-Lysine; L-Aspartate; Arsenite; Arsenate; Potassium; L-Proline; Methanol; Butanesulfonate; Butyrate (n-C4:0); Benzaldehyde; Benzoate; Calcium; Choline sulfate; Citrate; Magnesium; Mn2+; Co2+; Zinc; Succinate; Formate; CO2; P-Cresol; Cytosine; Cu2+; O2; L-Cystathionine; L-Glutamate; Cytidine; Deoxyadenosine; Decanoate (n-C10:0); Deoxycytidine; Dodecanoate (n-C12:0); 2-Dehydro-3-deoxy-D-gluconate; D-Lactate; Dimethyl sulfide; Dimethyl sulfoxide; D-Serine; Deoxyuridine; Hexadecanoate (n-C16:0); Hexadecenoate (n-C16:1); Octadecanoate (n-C18:0); Octadecenoate (n-C18:1); Tetradecanoate (n-C14:0); Ethanolamine; Ethanesulfonate; Ethanol; H2; Fe2+; Enterochelin; Fe-enterobactin; D-Fructose; D-Glucose 1-phosphate; Sn-Glycero-3-phosphocholine; Sn-Glycero-3-phospho-1-inositol; Glycerophosphoserine; D-Galactonate; D-Glucuronate; Glycerol 3-phosphate; Glycine betaine; Glycolate; Glycogen; Glycerol; 4-Amino-4-deoxy-L-arabinose modified core oligosaccharide lipid A (G. metallireducens, variant 1); 4-Amino-4-deoxy-L-arabinose modified core oligosaccharide lipid A (G. metallireducens, variant 2); Guanine; Hydrogen sulfide; 3-hydroxycinnamic acid; L-Histidine; 4-Hydroxyphenylacetate; Hypoxanthine; Isobutyrate; L-Isoleucine; Myo-Inositol; Isethionic acid; KDO(2)-lipid IV(A); KDO(2)-lipid (A); L-Lactate; Mannotetraose; L-Methionine; Molybdate; Undecaprenyl diphosphate; Methanesulfonate; Nitrite; Nitrate; Nitric oxide; Uridine; Undecaprenyl diphosphate galactose-rhamnose-mannose-abequose-acetyl; Octanoate (n-C8:0); Phenylacetic acid; (R)-Pantothenate; Propionate (n-C3:0); Phenylpropanoate; L-Prolinylglycine; Putrescine; Pyruvate; Sulfate; Urate; L-Valine; Spermidine; Urea; D-Ribose; Salmochelin-S4-Fe-III; Salmochelin-S4; D-Sorbitol; Sulfite; Sulfur; Sulfoacetate; D-tartrate; Tetrathionate; Thiamin; Thymidine; Toluene; Thiosulfate; Tetradecenoate (n-C14:1); Undecaprenyl phosphate; Uracil; D-Xylose; L-Xylulose.
Boundary reactions, cytosol, leaves the system: 4-Hydroxy-benzyl alcohol; 5'-deoxyribose; Bis-molybdopterin guanine dinucleotide; Heme O; Lipoate (protein bound); Siroheme.